L-cysteine biosynthesis in Siansivirga zeaxanthinifaciens CC-SAMT-1

Class: Amino-acid biosynthesis. Proteins placed by automatic annotation (unreviewed entries).

Sub-pathway: L-cysteine from L-serine
Step 2 of 2: cysteine synthase (EC 2.5.1.47). Genes: cysM (AW14_06140, A0A0C5W819)
  O-acetyl-L-serine + hydrogen sulfide = L-cysteine + acetate [RHEA:14829]
